A KEGG organism pathway
Organism: Aliarcobacter thereius (Prokaryotes > Bacteria > Campylobacterota > Aliarcobacter)
The steps and any description are KEGG's general ones. This genome's genes are matched to them by orthology.

## Reaction sequence 1
1) L-Glutamate => N-Acetyl-L-glutamate. Acetyl-CoA + L-Glutamate <=> CoA + N-Acetyl-L-glutamate (R00259, EC 2.3.1.1). Catalysed by amino-acid N-acetyltransferase: ATH_0602; glutamate N-acetyltransferase / amino-acid N-acetyltransferase: argJ (ATH_1411).
2) N-Acetyl-L-glutamate => N-Acetyl-L-glutamate 5-phosphate. ATP + N-Acetyl-L-glutamate <=> ADP + N-Acetyl-L-glutamate 5-phosphate (R02649, EC 2.7.2.8). Catalysed by acetylglutamate kinase: argB (ATH_0291).
3) N-Acetyl-L-glutamate 5-phosphate => N-Acetyl-L-glutamate 5-semialdehyde. N-Acetyl-L-glutamate 5-semialdehyde + Orthophosphate + NADP+ <=> N-Acetyl-L-glutamate 5-phosphate + NADPH + H+ (R03443, EC 1.2.1.38). Catalysed by N-acetyl-gamma-glutamyl-phosphate reductase: argCII (ATH_0578).
4) N-Acetyl-L-glutamate 5-semialdehyde => N-Acetylornithine. N-Acetylornithine + 2-Oxoglutarate <=> N-Acetyl-L-glutamate 5-semialdehyde + L-Glutamate (R02283, EC 2.6.1.11). Catalysed by acetylornithine/N-succinyldiaminopimelate aminotransferase: argD2 (ATH_0702), argD (ATH_1675).
5) N-Acetylornithine <=> L-Ornithine. N-Acetylornithine + L-Glutamate <=> L-Ornithine + N-Acetyl-L-glutamate (R02282, EC 2.3.1.35). Catalysed by glutamate N-acetyltransferase / amino-acid N-acetyltransferase: argJ.

## Reaction sequence 2
1) Carbamoyl phosphate + L-Ornithine => L-Citrulline. Carbamoyl phosphate + L-Ornithine <=> Orthophosphate + L-Citrulline (R01398, EC 2.1.3.3). Catalysed by ornithine carbamoyltransferase: argF (ATH_1020).
2) L-Citrulline + L-Aspartate => N-(L-Arginino)succinate. ATP + L-Citrulline + L-Aspartate <=> AMP + Diphosphate + N-(L-Arginino)succinate (R01954, EC 6.3.4.5). Catalysed by argininosuccinate synthase: argG (ATH_1115).
3) N-(L-Arginino)succinate => L-Arginine + Fumarate. N-(L-Arginino)succinate <=> Fumarate + L-Arginine (R01086, EC 4.3.2.1). Catalysed by argininosuccinate lyase: argH (ATH_0723).

## Reaction sequence 3 (genes listed for only part of it)
1) Ammonia => L-Glutamine. ATP + L-Glutamate + Ammonia <=> ADP + Orthophosphate + L-Glutamine (R00253, EC 6.3.1.2). Catalysed by glutamine synthetase: glnA (ATH_0496).
2) L-Glutamine => Carbamoyl phosphate. 2 ATP + L-Glutamine + HCO3- + H2O <=> 2 ADP + Orthophosphate + L-Glutamate + Carbamoyl phosphate (R00575, EC 6.3.5.5). Catalysed by carbamoyl-phosphate synthase large subunit: carB (ATH_1263); carbamoyl-phosphate synthase small subunit: carA (ATH_0115).
3) Carbamoyl phosphate => L-Citrulline. Reaction R01398 (argF), as in step 1 of reaction sequence 2.
4) L-Citrulline => N-(L-Arginino)succinate. Reaction R01954 (argG), as in step 2 of reaction sequence 2.
5) N-(L-Arginino)succinate => L-Arginine. Reaction R01086 (argH), as in step 3 of reaction sequence 2.
6) L-Arginine => CO2 + Ammonia. Reaction R13308. No gene is listed for this step.

## Further reactions
  L-Glutamate <=> Ammonia. L-Glutamate + NADP+ + H2O <=> 2-Oxoglutarate + Ammonia + NADPH + H+ (R00248, EC 1.4.1.4). Catalysed by glutamate dehydrogenase (NADP+): gdhA (ATH_1690).
  L-Glutamine => Ammonia. L-Glutamine + H2O <=> L-Glutamate + Ammonia (R00256, EC 3.5.1.2, 6.3.5.5). Catalysed by carbamoyl-phosphate synthase large subunit: carB; carbamoyl-phosphate synthase small subunit: carA; phosphoribosylformylglycinamidine synthase subunit PurQ / glutaminase: purQ (ATH_1787).
  2-Oxoglutarate => L-Glutamate. L-Aspartate + 2-Oxoglutarate <=> Oxaloacetate + L-Glutamate (R00355, EC 2.6.1.1). Catalysed by aspartate aminotransferase: aspB (ATH_0806).

The pathway described above: Arginine biosynthesis - Aliarcobacter thereius
KEGG pathway athr00220
Class: Metabolism > Amino acid metabolism

## Modules complete in this genome
  Ornithine biosynthesis, glutamate => ornithine (M00028)
  Arginine biosynthesis, ornithine => arginine (M00844)
